Methylglyoxal degradation in Notoacmeibacter marinus

Class: Secondary metabolite metabolism. Proteins placed by automatic annotation (unreviewed entries).

Sub-pathway: (R)-lactate from methylglyoxal
Step 2 of 2: hydroxyacylglutathione hydrolase (EC 3.1.2.6). Genes: gloB (B7H23_07250, A0A231V3D9)
  an S-(2-hydroxyacyl)glutathione + H2O = a 2-hydroxy carboxylate + glutathione + H(+) [RHEA:21864]
